Pathway: Aminobenzoate degradation - Methyloversatilis sp. RAC08
KEGG pathway metr00627
Organism: Methyloversatilis sp. RAC08 (Prokaryotes > Bacteria > Betaproteobacteria > Methyloversatilis)
The steps and any description are KEGG's general ones. This genome's genes are matched to them by orthology.
Class: Metabolism > Xenobiotics biodegradation and metabolism

Reactions
  Benzoyl phosphate => Benzoate. Benzoyl phosphate + H2O <=> Benzoate + Orthophosphate (R01421, EC 3.6.1.7). Catalysed by acylphosphatase: BSY238_1533.
  Phenol => 4-Hydroxybenzoate. 4-Hydroxybenzoate <=> Phenol + CO2 (R01238, EC 4.1.1.61). Catalysed by flavin prenyltransferase: BSY238_1719.
  Benzonitrile => Benzoate. Benzonitrile + 2 H2O <=> Benzoate + Ammonia (R05591, EC 3.5.5.1). Catalysed by nitrilase: BSY238_2415.
  Benzamide => Benzoate. Benzamide + H2O <=> Benzoate + Ammonia (R05590, EC 3.5.1.4). Catalysed by amidase: BSY238_1575, BSY238_1578, BSY238_2106.
